# Pantothenate and CoA biosynthesis - Enterococcus faecalis D32
KEGG pathway efd00770
Organism: Enterococcus faecalis D32 (Prokaryotes > Bacteria > Bacilli > Enterococcus)
Projected from a reference pathway through KEGG orthologs, so not all of it need apply to this organism.
Class: Metabolism > Metabolism of cofactors and vitamins

Coenzyme A biosynthesis, pantothenate => CoA (module M00120, complete in this genome)
1. Pantothenate => D-4'-Phosphopantothenate. ATP + Pantothenate <=> ADP + D-4'-Phosphopantothenate (R03018, EC 2.7.1.33). Catalysed by type I pantothenate kinase: EFD32_0118.
2. D-4'-Phosphopantothenate => (R)-4'-Phosphopantothenoyl-L-cysteine. CTP + D-4'-Phosphopantothenate + L-Cysteine <=> CMP + Diphosphate + (R)-4'-Phosphopantothenoyl-L-cysteine (R04231, EC 6.3.2.5). Catalysed by phosphopantothenate---cysteine ligase (CTP): EFD32_2215.
3. (R)-4'-Phosphopantothenoyl-L-cysteine => Pantetheine 4'-phosphate. (R)-4'-Phosphopantothenoyl-L-cysteine <=> Pantetheine 4'-phosphate + CO2 (R03269, EC 4.1.1.36). Catalysed by phosphopantothenoylcysteine decarboxylase: EFD32_2216.
4. Pantetheine 4'-phosphate <=> Dephospho-CoA. ATP + Pantetheine 4'-phosphate <=> Diphosphate + Dephospho-CoA (R03035, EC 2.7.7.3). Catalysed by pantetheine-phosphate adenylyltransferase: EFD32_2068.
5. Dephospho-CoA => CoA. ATP + Dephospho-CoA <=> ADP + CoA (R00130, EC 2.7.1.24). Catalysed by dephospho-CoA kinase: EFD32_0691.

Further reactions
- 2-Dehydropantoate <=> (R)-Pantoate. (R)-Pantoate + NADP+ <=> 2-Dehydropantoate + NADPH + H+ (R02472, EC 1.1.1.169). Catalysed by 2-dehydropantoate 2-reductase: EFD32_1390, EFD32_2062.
- L-Valine <=> 3-Methyl-2-oxobutanoic acid. L-Valine + 2-Oxoglutarate <=> 3-Methyl-2-oxobutanoic acid + L-Glutamate (R01214, EC 2.6.1.42). Catalysed by branched-chain amino acid aminotransferase: EFD32_1525.
- 3-Aminopropanal => beta-Alanine. 3-Aminopropanal + NAD+ + H2O <=> beta-Alanine + NADH + H+ (R00904, EC 1.2.1.3). Catalysed by aldehyde dehydrogenase (NAD+): EFD32_0195.
- CoA + Apo-[acyl-carrier protein] => Acyl-carrier protein + Adenosine 3',5'-bisphosphate. CoA + Apo-[acyl-carrier protein] <=> Adenosine 3',5'-bisphosphate + Acyl-carrier protein (R01625, EC 2.7.8.7). Catalysed by holo-[acyl-carrier protein] synthase: EFD32_0661.
- Pyruvate => (S)-2-Acetolactate. (S)-2-Acetolactate + CO2 <=> 2 Pyruvate (R00226, EC 2.2.1.6). Catalysed by acetolactate synthase I/II/III large subunit: EFD32_1014.
- 5,6-Dihydrouracil => 3-Ureidopropionate. 5,6-Dihydrouracil + H2O <=> 3-Ureidopropionate (R02269, EC 3.5.2.2). Catalysed by dihydropyrimidinase: EFD32_2149.
- Pantetheine => Pantetheine 4'-phosphate. ATP + Pantetheine <=> ADP + Pantetheine 4'-phosphate (R02971, EC 2.7.1.33). Catalysed by type I pantothenate kinase: EFD32_0118.
- N-((R)-Pantothenoyl)-L-cysteine => (R)-4'-Phosphopantothenoyl-L-cysteine. ATP + N-((R)-Pantothenoyl)-L-cysteine <=> ADP + (R)-4'-Phosphopantothenoyl-L-cysteine (R04391, EC 2.7.1.33). Catalysed by type I pantothenate kinase: EFD32_0118.

Compounds on the reference map, across all species
CoA; Pyruvate; L-Aspartate; Adenosine 3',5'-bisphosphate; L-Cysteine; beta-Alanine; Uracil; 3-Methyl-2-oxobutanoic acid; L-Valine; Acyl-carrier protein; 5,6-Dihydrouracil; (R)-Pantoate; Spermine; Pantetheine; Pantothenate; Dephospho-CoA; 2-Dehydropantoate; (R)-4-Dehydropantoate; (R)-3,3-Dimethylmalate; Pantetheine 4'-phosphate; 3-Ureidopropionate; D-4'-Phosphopantothenate; Apo-[acyl-carrier protein]; N-((R)-Pantothenoyl)-L-cysteine; (R)-2,3-Dihydroxy-3-methylbutanoate; (R)-4'-Phosphopantothenoyl-L-cysteine; 3-Aminopropanal; Pantothenol; (S)-2-Acetolactate; (R)-4-Phosphopantoate

Modules complete in this genome
- Coenzyme A biosynthesis, pantothenate => CoA (M00120)

Related pathways
- Glycolysis / Gluconeogenesis; Pyrimidine metabolism; Alanine, aspartate and glutamate metabolism; Cysteine and methionine metabolism; Arginine and proline metabolism; beta-Alanine metabolism; Propanoate metabolism
